Urate degradation in Manacus vitellinus

Class: Purine metabolism. Proteins placed by automatic annotation (unreviewed entries).

Sub-pathway: (S)-allantoin from urate
Step 1 of 3: factor independent urate hydroxylase (EC 1.7.3.3). Genes: N305_02411 (A0A093PXH6)
  urate + O2 + H2O = 5-hydroxyisourate + H2O2 [RHEA:21368]
